Organism: Mesobacillus persicus. Proteins placed by automatic annotation (unreviewed entries).

Sub-pathway: L-serine from 3-phospho-D-glycerate
Step 1 of 3: phosphoglycerate dehydrogenase (EC 1.1.1.95); 2-oxoglutarate reductase (EC 1.1.1.399). Genes: SAMN05192533_11687 (A0A1H8I7Z1)
  (2R)-3-phosphoglycerate + NAD(+) = 3-phosphooxypyruvate + NADH + H(+) [RHEA:12641]
  (R)-2-hydroxyglutarate + NAD(+) = 2-oxoglutarate + NADH + H(+) [RHEA:49612]
Step 2 of 3: phosphoserine transaminase (EC 2.6.1.52). Genes: serC (SAMN05192533_10993, A0A1H8DXT9)
  O-phospho-L-serine + 2-oxoglutarate = 3-phosphooxypyruvate + L-glutamate [RHEA:14329]
  4-(phosphooxy)-L-threonine + 2-oxoglutarate = (R)-3-hydroxy-2-oxo-4-phosphooxybutanoate + L-glutamate [RHEA:16573]

Pathway: L-serine biosynthesis (amino-acid biosynthesis) in Mesobacillus persicus.
